Gut microbiome atlas model msp_0326: Reactions with no subsystem (part 1 of 2)
Organism: unclassified Alistipes (metagenomic species pangenome msp_0326)
424 reactions.

1. 4-(4-Deoxy-beta-D-gluc-4-enuronosyl)-D-galacturonate lyase, EC 4.2.2.6
   4-(4-Deoxy-beta-D-gluc-4-enuronosyl)-D-galacturonate → 2 5-Dehydro-4-deoxy-D-glucuronate  (cytosol)

2. glutathione:NAD+ oxidoreductase, EC 1.8.1.7
   NADH + H+ + Oxidized glutathione → NAD + 2 GSH  (cytosol)

3. Biomass_Bacteria
   54.613 H2O + 59.98 ATP + 0.001787 NAD + 4.5e-05 NADH + 0.000335 NADPH + 0.000112 NADP + 0.000168 CoA + 0.01128 NH3 + 0.000223 FAD + 0.000223 Pyridoxal phosphate + 0.000223 S-Adenosyl-L-methionine + 0.000279 Acetyl-CoA + 0.2557 L-Glutamate + 0.000223 Heme + 0.003008 Mn2+ + 0.5953 Glycine + 0.003008 Zn2+ + 0.4991 L-Alanine + 0.2091 GTP + 0.3334 L-Lysine + 0.2342 L-Aspartate + 0.000223 GSH + 0.00376 Sulfate + 0.2874 L-Arginine + 0.1298 CTP + 0.2557 L-Glutamine + 0.2097 L-Serine + 0.000223 TPP + 0.003008 Cu2+ + 0.1493 L-Methionine + 0.1401 UTP + 0.004512 Ca2+ + 0.05523 L-Tryptophan + 0.18 L-Phenylalanine + 0.134 L-Tyrosine + 3.1e-05 Malonyl-CoA + 9.8e-05 Succinyl-CoA + 0.08899 L-Cysteine + 0.000223 Tetrahydrofolate + 0.004512 Cl- + 0.4378 L-Leucine + 0.02481 dATP + 0.03327 Putrescine + 0.0921 L-Histidine + 0.000223 5-10-Methylenetetrahydrofolate + 0.2148 L-Proline + 0.2342 L-Asparagine + 0.003008 Co2+ + 0.4119 L-Valine + 0.2465 L-Threonine + 0.000223 10-Formyltetrahydrofolate + 0.000223 Chorismate + 0.000223 Riboflavin + 0.02561 dGTP + 0.007519 Mg + 0.006744 Spermidine + 0.2823 L-Isoleucine + 0.000223 5-Methyltetrahydrofolate + 0.02561 dCTP + 0.02481 TTP + 0.000223 Siroheme + 5.5e-05 Bactoprenyl diphosphate + 0.006767 Fe2+ + 0.006767 fe3 + 0.001345 two linked disacharide tripeptide murein units (uncrosslinked, middle of chain) + 0.000605 two disacharide linked murein units, tripeptide crosslinked tetrapeptide (A2pm->D-ala) (middle of chain) + 0.005381 two linked disacharide tetrapeptide murein units (uncrosslinked, middle of chain) + 0.005448 two disacharide linked murein units, tetrapeptide corsslinked tetrapeptide (A2pm->D-ala) (middle of chain) + 0.000673 three disacharide linked murein units (tetrapeptide crosslinked tetrapeptide (A2pm->D-ala) & tetrapeptide corsslinked tetrapeptide (A2pm->D-ala)) (middle of chain) → 59.81 ADP + 58.8062 Phosphate + 0.7498 PPi + 59.81 H+ + Biomass  (cytosol)

4. Triphosphate phosphohydrolase, EC 3.6.1.25, 3.6.1.1
   Phosphate + PPi → H2O + Triphosphate  (cytosol)

5. adenylate kinase (Inorganic triphosphate), EC 2.7.4.3
   AMP + H+ + Triphosphate ⇌ ADP + PPi  (cytosol)

6. (S)-Lactate adenylohydrolase, EC 3.6.1.29
   H2O + P1,P2-Bis(5'-adenosyl) triphosphate ⇌ ADP + AMP  (cytosol)

7. Adenosine 3',5'-bisphosphate 3'(2')-phosphohydrolase, EC 3.1.3.7
   H2O + Adenosine 3-5-bisphosphate → Phosphate + AMP + H+  (cytosol)

8. S-Adenosyl-L-homocysteine aminohydrolase, EC 3.5.4.28
   NH3 + S-Inosyl-L-homocysteine → H2O + S-Adenosyl-homocysteine + H+  (cytosol)

9. uroporphyrinogen methyltransferase, EC 2.1.1.107
   2 S-Adenosyl-L-methionine + UroporphyrinogenIII ⇌ 2 S-Adenosyl-homocysteine + 4 H+ + Sirohydrochlorin  (cytosol)

10. sirohydrochlorin ferrochelatase
   Fe2+ + Sirohydrochlorin ⇌ 2 H+ + Siroheme  (cytosol)

11. Acetyl-CoA:glycine C-acetyltransferase, EC 2.3.1.29
   CoA + 2-Amino-acetoacetate → Acetyl-CoA + Glycine  (cytosol)

12. Acetyl-CoA:maltose O-acetyltransferase, EC 2.3.1.79
   Acetyl-CoA + Maltose → CoA + Acetyl-maltose  (cytosol)

13. dTDP-4-acetamido-4,6-dideoxy-D-glucose:2-oxoglutarate, EC 2.6.1.33
   CoA + 2-Oxoglutarate + H+ + dTDP-4-acetamido-4,6-dideoxy-D-glucose ⇌ Acetyl-CoA + L-Glutamate + dTDP-4-oxo-6-deoxy-D-glucose  (cytosol)

14. Acetyl-CoA:carbon-dioxide ligase (ADP-forming), EC 6.4.1.2
   Acetyl-CoA + Carboxybiotin-carboxyl-carrier protein → Malonyl-CoA + Holo-[carboxylase]  (cytosol)

15. biotin-carboxyl-carrier-protein:carbon-dioxide ligase (ADP-forming), EC 6.3.4.14
   ATP + H2CO3 + Holo-[carboxylase] ⇌ ADP + Phosphate + H+ + Carboxybiotin-carboxyl-carrier protein  (cytosol)

16. Acetyl-CoA:heparan-alpha-D-glucosaminide N-acetyltransferase, EC 2.3.1.78
   Acetyl-CoA + Heparan sulfate alpha-D-glucosaminide ⇌ CoA + Heparan sulfate N-acetyl-alpha-D-glucosaminide  (cytosol)

17. D-glucose O-acetyltransferase, EC 2.3.1.79
   Acetyl-CoA + D-Glucose → CoA + 6-Acetyl-D-glucose  (cytosol)

18. Spermidine acetyltransferase (N8), EC 2.3.1.57
   Acetyl-CoA + Spermidine → CoA + H+ + N8-Acetylspermidine  (cytosol)

19. Spermidine acetyltransferase (spermine), EC 2.3.1.57
   2 Acetyl-CoA + Spermine → 2 CoA + 2 H+ + N1,N12-Diacetylspermine  (cytosol)

20. 4-Hydroxy-L-glutamate:2-oxoglutarate aminotransferase, EC 2.6.1.23, 2.6.1.1
   2-Oxoglutarate + 4-Hydroxy-L-glutamate ⇌ L-Glutamate + 4-Hydroxy-2-oxoglutarate  (cytosol)

21. Glycodeoxycholate amidohydrolase, EC 3.5.1.24
   H2O + Glycodeoxycholate ⇌ Glycine + Deoxycholate  (cytosol)

22. glycine-cleavage complex (lipoamide), mitochondrial, EC 1.4.4.2
   Glycine + H+ + Lipoamide ⇌ CO2 + S-aminomethyldihydrolipoamide  (cytosol)

23. glycine-cleavage system (lipoamide) irreversible, mitochondrial, EC 2.1.2.10
   Tetrahydrofolate + S-aminomethyldihydrolipoamide ⇌ NH3 + 5-10-Methylenetetrahydrofolate + Dihydrolipoamide  (cytosol)

24. 5-Methyltetrahyfrofolate:(acceptor) oxidoreductase, EC 1.5.1.20, 1.7.99.5
   5-10-Methylenetetrahydrofolate + FADH2 ⇌ FAD + 5-Methyltetrahydrofolate  (cytosol)

25. TMDSf, EC 2.1.1.45
   5-10-Methylenetetrahydrofolate + dUMP + FMNH2 ⇌ FMN + Tetrahydrofolate + dTMP  (cytosol)

26. PDH2, EC 1.2.7.1
   CoA + Pyruvate + FMN + H+ → CO2 + Acetyl-CoA + FMNH2  (cytosol)

27. 5,6,7,8-Tetrahydrofolate:NAD+ oxidoreductase, EC 1.5.1.3
   NAD + Tetrahydrofolate → NADH + 3 H+ + Folate  (cytosol)

28. 5,6,7,8-Tetrahydrofolate:NADP+ oxidoreductase, EC 1.5.1.3
   NADP + Tetrahydrofolate → NADPH + 3 H+ + Folate  (cytosol)

29. Dihydrolipoamide:NAD+ oxidoreductase, EC 1.8.1.4
   NAD + Dihydrolipoamide ⇌ NADH + H+ + Lipoamide  (cytosol)

30. thiazole phosphate synthesis (xylulose 5-phosphate), yeast-specific
   Glycine + H+ + L-Cysteine + D-Xylulose5-phosphate + O-Acetyl-L-homoserine → 3 H2O + CO2 + NH3 + Pyruvate + Acetate + GABA + 4-Methyl-5--2-phosphoethyl-thiazole  (cytosol)

31. Cystathionine L-homocysteine-lyase (deaminating), EC 4.4.1.8
   H2O + Cystathionine ⇌ NH3 + Pyruvate + Homocysteine  (cytosol)

32. L-2,4-Diaminobutanoate:pyruvate aminotransferase, EC 2.6.1.46
   Pyruvate + L-2,4-Diaminobutyrate ⇌ L-Alanine + L-Aspartate4-semialdehyde  (cytosol)

33. N-Acetylmuramoyl-Ala amidohydrolase, EC 3.5.1.28
   H2O + N-Acetylmuramoyl-Ala ⇌ L-Alanine + N-Acetyl-D-muramoate  (cytosol)

34. N-Acetylmuramoyl-Ala amidohydrolase, EC 3.5.1.28
   H2O + N-Acetylmuramoyl-Ala ⇌ L-Alanine + N-Acetylmuramate  (cytosol)

35. 2-Acetolactate pyruvate-lyase (carboxylating), EC 2.2.1.6
   TPP + ALCTT ⇌ Pyruvate + 2-Hydroxyethyl-ThPP  (cytosol)

36. rxn05938, EC 1.2.7.1
   CoA + Pyruvate + Oxidizedferredoxin → CO2 + Acetyl-CoA + H+ + Reducedferredoxin  (cytosol)

37. Ferredoxin:NADP+ oxidoreductase, EC 1.18.1.2
   NADP + H+ + Reducedferredoxin ⇌ NADPH + Oxidizedferredoxin  (cytosol)

38. 2-oxoglutarate synthase (rev), EC 1.2.7.3
   CO2 + H+ + Succinyl-CoA + Reducedferredoxin ⇌ CoA + 2-Oxoglutarate + Oxidizedferredoxin  (cytosol)

39. rxn11732, EC 1.1.1.95
   NADH + 2-Oxoglutarate + H+ → NAD + 2-Hydroxyglutarate  (cytosol)

40. 2-oxobutanoate:ferredoxin 2-oxidoreductase (CoA-propionylating), EC 1.2.7.1, 1.2.7.2
   CoA + 2-Oxobutyrate + Oxidizedferredoxin ⇌ CO2 + H+ + Propionyl-CoA + Reducedferredoxin  (cytosol)

41. 3-(indol-3-yl)pyruvate:ferredoxin oxidoreductase, EC 1.2.7.8
   CO2 + H+ + S-2-(Indol-3-yl)acetyl-CoA + Reducedferredoxin → CoA + Indolepyruvate + Oxidizedferredoxin  (cytosol)

42. rxn90004, EC 2.7.1.40
   Pyruvate + dCTP ⇌ Phosphoenolpyruvate + dCDP  (cytosol)

43. CTP:pyruvate O2-phosphotransferase, EC 2.7.1.40
   Phosphoenolpyruvate + CDP → Pyruvate + CTP  (cytosol)

44. rxn90005, EC 2.7.1.40
   Pyruvate + TTP ⇌ Phosphoenolpyruvate + dTDP  (cytosol)

45. UTP:pyruvate O2-phosphotransferase, EC 2.7.1.40
   UDP + Phosphoenolpyruvate → Pyruvate + UTP  (cytosol)

46. UTP:D-fructose-6-phosphate 1-phosphotransferase, EC 2.7.1.11
   UTP + D-fructose-6-phosphate → UDP + D-fructose-1,6-bisphosphate  (cytosol)

47. UTP:Sedoheptulose 7-phosphate 1-phosphotransferase, EC 2.7.1.11
   UTP + Sedoheptulose7-phosphate → UDP + Sedoheptulose 1,7-bisphosphate  (cytosol)

48. UDP-N-acetylglucosamine diphosphorylase, EC 2.7.7.23
   UTP + N-Acetyl-D-glucosamine1-phosphate ⇌ PPi + UDP-N-acetyl-D-galactosamine  (cytosol)

49. UDP-N-acetyl-D-galactosamine pyrophosphohydrolase (periplasm), EC 3.6.1.45
   H2O + UDP-N-acetyl-D-galactosamine → UMP + N-Acetyl-D-galactosamine 1-phosphate  (cytosol)

50. UDPMurAc(oyl-L-Ala-D-gamma-Glu-L-Lys-D-Ala-D-Ala):undecaprenyl-, EC 2.7.8.13
   Undecaprenylphosphate + UDP-N-acetylmuramoyl-L-alanyl-D-glutamyl-L-lysyl-D-alanyl-D-alanine ⇌ UMP + N-acetylmuramoyl-L-alanyl-D-glutamyl-L-lysyl-D-alanyl-D-alanine-diphosphoundecaprenol  (cytosol)

51. UDP-N-acetylglucosamine-N-acetylmuramyl-(pentapeptide)pyrophosphoryl-undecaprenol N-acetylglucosamine transferase, EC 2.4.1.227
   UDP-N-acetylglucosamine + N-acetylmuramoyl-L-alanyl-D-glutamyl-L-lysyl-D-alanyl-D-alanine-diphosphoundecaprenol ⇌ UDP + Undecaprenyl-diphospho-N-acetylmuramoyl-(N-acetylglucosamine)-L-alanyl-D-glutamyl-L-lysyl-D-alanyl-D-alanine  (cytosol)

52. Undecaprenyl-diphospho-N-acetylmuramoyl-(N-acetylglucosamine)-, EC 6.3.1.2
   ATP + NH3 + Undecaprenyl-diphospho-N-acetylmuramoyl-(N-acetylglucosamine)-L-alanyl-D-glutamyl-L-lysyl-D-alanyl-D-alanine → ADP + Phosphate + H+ + Undecaprenyl-diphospho-N-acetylmuramoyl-(N-acetylglucosamine)-L-alanyl-D-glutaminyl-L-lysyl-D-alanyl-D-alanine  (cytosol)

53. N-acetyl-D-galactosamine 1-phosphatase (periplasm), EC 3.1.3.10
   H2O + N-Acetyl-D-galactosamine 1-phosphate → Phosphate + H+ + N-Acetyl-D-chondrosamine  (cytosol)

54. ITP:pyruvate O2-phosphotransferase, EC 2.7.1.40
   Phosphoenolpyruvate + IDP → Pyruvate + ITP  (cytosol)

55. ITP:D-fructose-6-phosphate 1-phosphotransferase, EC 2.7.1.11
   ITP + D-fructose-6-phosphate → IDP + D-fructose-1,6-bisphosphate  (cytosol)

56. adentylate kinase (ITP), EC 2.7.4.3
   AMP + ITP ⇌ ADP + IDP  (cytosol)

57. ITP:Sedoheptulose 7-phosphate 1-phosphotransferase, EC 2.7.1.11
   ITP + Sedoheptulose7-phosphate → IDP + Sedoheptulose 1,7-bisphosphate  (cytosol)

58. CTP:D-fructose-6-phosphate 1-phosphotransferase, EC 2.7.1.11
   CTP + D-fructose-6-phosphate → CDP + D-fructose-1,6-bisphosphate  (cytosol)

59. CTP:Sedoheptulose 7-phosphate 1-phosphotransferase, EC 2.7.1.11
   CTP + Sedoheptulose7-phosphate → CDP + Sedoheptulose 1,7-bisphosphate  (cytosol)

60. CTP:N-acylneuraminate cytidylyltransferase, EC 2.7.7.43
   CTP + N-Acylneuraminate → PPi + CMP-N-acylneuraminate  (cytosol)

61. CDP-diacylglycerol synthetase (n-C12:0), EC 2.7.7.41
   CTP + 1,2-didodecanoyl-sn-glycerol 3-phosphate ⇌ PPi + CDP-1,2-didodecanoylglycerol  (cytosol)

62. Phosphatidylserine syntase (n-C12:0), EC 2.7.8.8
   L-Serine + CDP-1,2-didodecanoylglycerol → CMP + H+ + phosphatidylserine didodecanoyl  (cytosol)

63. Phosphatidylserine decarboxylase (n-C12:0), EC 4.1.1.65
   2 H+ + phosphatidylserine didodecanoyl ⇌ CO2 + phosphatidylethanolamine didodecanoyl  (cytosol)

64. CDP-diacylglycerol synthetase (n-C14:0), EC 2.7.7.41
   CTP + 1,2-ditetradecanoyl-sn-glycerol 3-phosphate ⇌ PPi + CDP-1,2-ditetradecanoylglycerol  (cytosol)

65. Phosphatidylserine syntase (n-C14:0), EC 2.7.8.8
   L-Serine + CDP-1,2-ditetradecanoylglycerol → CMP + H+ + phosphatidylserine ditetradecanoyl  (cytosol)

66. Phosphatidylserine decarboxylase (n-C14:0), EC 4.1.1.65
   2 H+ + phosphatidylserine ditetradecanoyl ⇌ CO2 + phosphatidylethanolamine ditetradecanoyl  (cytosol)

67. CDP-diacylglycerol synthetase (n-C14:1), EC 2.7.7.41
   CTP + 1,2-ditetradec-7-enoyl-sn-glycerol 3-phosphate ⇌ PPi + CDP-1,2-ditetradec-7-enoylglycerol  (cytosol)

68. Phosphatidylserine syntase (n-C14:1), EC 2.7.8.8
   L-Serine + CDP-1,2-ditetradec-7-enoylglycerol → CMP + H+ + phosphatidylserine ditetradec-7-enoyl  (cytosol)

69. Phosphatidylserine decarboxylase (n-C14:1), EC 4.1.1.65
   2 H+ + phosphatidylserine ditetradec-7-enoyl ⇌ CO2 + phosphatidylethanolamine ditetradec-7-enoyl  (cytosol)

70. CDP-diacylglycerol synthetase (n-C16:0), EC 2.7.7.41
   CTP + 1,2-dihexadecanoyl-sn-glycerol 3-phosphate ⇌ PPi + CDP-1,2-dihexadecanoylglycerol  (cytosol)

71. Phosphatidylserine syntase (n-C16:0), EC 2.7.8.8
   L-Serine + CDP-1,2-dihexadecanoylglycerol → CMP + H+ + phosphatidylserine dihexadecanoyl  (cytosol)

72. Phosphatidylserine decarboxylase (n-C16:0), EC 4.1.1.65
   2 H+ + phosphatidylserine dihexadecanoyl ⇌ CO2 + phosphatidylethanolamine dihexadecanoyl  (cytosol)

73. CDP-diacylglycerol synthetase (n-C16:1), EC 2.7.7.41
   CTP + 1,2-dihexadec-9-enoyl-sn-glycerol 3-phosphate ⇌ PPi + CDP-1,2-dihexadec-9-enoylglycerol  (cytosol)

74. Phosphatidylserine syntase (n-C16:1), EC 2.7.8.8
   L-Serine + CDP-1,2-dihexadec-9-enoylglycerol → CMP + H+ + phosphatidylserine dihexadec-9-enoyl  (cytosol)

75. Phosphatidylserine decarboxylase (n-C16:1), EC 4.1.1.65
   2 H+ + phosphatidylserine dihexadec-9-enoyl ⇌ CO2 + phosphatidylethanolamine dihexadec-9enoyl  (cytosol)

76. CDP-diacylglycerol synthetase (n-C18:0), EC 2.7.7.41
   CTP + 1,2-dioctadecanoyl-sn-glycerol 3-phosphate ⇌ PPi + CDP-1,2-dioctadecanoylglycerol  (cytosol)

77. Phosphatidylserine syntase (n-C18:0), EC 2.7.8.8
   L-Serine + CDP-1,2-dioctadecanoylglycerol → CMP + H+ + phosphatidylserine dioctadecanoyl  (cytosol)

78. Phosphatidylserine decarboxylase (n-C18:0), EC 4.1.1.65
   2 H+ + phosphatidylserine dioctadecanoyl ⇌ CO2 + phosphatidylethanolamine dioctadecanoyl  (cytosol)

79. CDP-diacylglycerol synthetase (n-C18:1), EC 2.7.7.41
   CTP + 1,2-dioctadec-11-enoyl-sn-glycerol 3-phosphate ⇌ PPi + CDP-1,2-dioctadec-11-enoylglycerol  (cytosol)

80. Phosphatidylserine syntase (n-C18:1), EC 2.7.8.8
   L-Serine + CDP-1,2-dioctadec-11-enoylglycerol → CMP + H+ + phosphatidylserine dioctadec-11-enoyl  (cytosol)

81. Phosphatidylserine decarboxylase (n-C18:1), EC 4.1.1.65
   2 H+ + phosphatidylserine dioctadec-11-enoyl ⇌ CO2 + phosphatidylethanolamine dioctadec-11-enoyl  (cytosol)

82. ribonucleoside-triphosphate reductase (CTP) (flavodoxin)
   CTP + flavodoxin (reduced) ⇌ H2O + dCTP + flavodoxin (oxidized)  (cytosol)

83. flavodoxin reductase (NADPH), EC 1.18.1.2
   NADPH + H+ + flavodoxin (oxidized) ⇌ NADP + flavodoxin (reduced)  (cytosol)

84. ribonucleoside-triphosphate reductase (ATP) (flavodoxin)
   ATP + flavodoxin (reduced) ⇌ H2O + dATP + flavodoxin (oxidized)  (cytosol)

85. rxn90003, EC 2.7.2.3
   H+ + dATP + 3-Phosphoglycerate ⇌ dADP + 1,3-Bisphospho-D-glycerate  (cytosol)

86. 3-Phospho-D-glyceroyl phosphate phosphohydrolase, EC 3.6.1.7
   H2O + 1,3-Bisphospho-D-glycerate → Phosphate + 2 H+ + 3-Phosphoglycerate  (cytosol)

87. rxn90002, EC 2.7.2.3
   H+ + 3-Phosphoglycerate + dGTP ⇌ 1,3-Bisphospho-D-glycerate + dGDP  (cytosol)

88. phosphopantothenate-cysteine ligase, EC 6.3.2.5
   CTP + L-Cysteine + 4-phosphopantothenate → Phosphate + H+ + CDP + (R)-4'-Phosphopantothenoyl-L-cysteine  (cytosol)

89. isoheptadecanoyl-phosphatidate cytidylyltransferase, EC 2.7.7.41
   CTP + 1,2-diisoheptadecanoyl-sn-glycerol 3-phosphate ⇌ PPi + CDP-1,2-diisoheptadecanoylglycerol  (cytosol)

90. isoheptadecanoyl-CDPdiacylglycerol-serine O-phosphatidyltransferase, EC 2.7.8.8
   L-Serine + CDP-1,2-diisoheptadecanoylglycerol → CMP + H+ + Diisoheptadecanoylphosphatidylserine  (cytosol)

91. anteisoheptadecanoyl-phosphatidate cytidylyltransferase, EC 2.7.7.41
   CTP + 1,2-dianteisoheptadecanoyl-sn-glycerol 3-phosphate ⇌ PPi + CDP-1,2-dianteisoheptadecanoylglycerol  (cytosol)

92. anteisoheptadecanoyl-CDPdiacylglycerol-serine O-phosphatidyltransferase, EC 2.7.8.8
   L-Serine + CDP-1,2-dianteisoheptadecanoylglycerol → CMP + H+ + Dianteisoheptadecanoylphosphatidylserine  (cytosol)

93. isotetradecanoyl-phosphatidate cytidylyltransferase, EC 2.7.7.41
   CTP + 1,2-diisotetradecanoyl-sn-glycerol 3-phosphate ⇌ PPi + CDP-1,2-diisotetradecanoylglycerol  (cytosol)

94. isotetradecanoyl-CDPdiacylglycerol-serine O-phosphatidyltransferase, EC 2.7.8.8
   L-Serine + CDP-1,2-diisotetradecanoylglycerol → CMP + H+ + Diisotetradecanoylphosphatidylserine  (cytosol)

95. isopentadecanoyl-phosphatidate cytidylyltransferase, EC 2.7.7.41
   CTP + 1,2-diisopentadecanoyl-sn-glycerol 3-phosphate ⇌ PPi + CDP-1,2-diisopentadecanoylglycerol  (cytosol)

96. isopentadecanoyl-CDPdiacylglycerol-serine O-phosphatidyltransferase, EC 2.7.8.8
   L-Serine + CDP-1,2-diisopentadecanoylglycerol → CMP + H+ + Diisopentadecanoylphosphatidylserine  (cytosol)

97. anteisopentadecanoyl-phosphatidate cytidylyltransferase, EC 2.7.7.41
   CTP + 1,2-dianteisopentadecanoyl-sn-glycerol 3-phosphate ⇌ PPi + CDP-1,2-dianteisopentadecanoylglycerol  (cytosol)

98. anteisopentadecanoyl-CDPdiacylglycerol-serine O-phosphatidyltransferase, EC 2.7.8.8
   L-Serine + CDP-1,2-dianteisopentadecanoylglycerol → CMP + H+ + Dianteisopentadecanoylphosphatidylserine  (cytosol)

99. isohexadecanoyl-phosphatidate cytidylyltransferase, EC 2.7.7.41
   CTP + 1,2-diisohexadecanoyl-sn-glycerol 3-phosphate ⇌ PPi + CDP-1,2-diisohexadecanoylglycerol  (cytosol)

100. isohexadecanoyl-CDPdiacylglycerol-serine O-phosphatidyltransferase, EC 2.7.8.8
   L-Serine + CDP-1,2-diisohexadecanoylglycerol → CMP + H+ + Diisohexadecanoylphosphatidylserine  (cytosol)

101. (S)-2-Aceto-2-hydroxybutanoate pyruvate-lyase (carboxylating), EC 2.2.1.6
   2-Oxobutyrate + 2-Hydroxyethyl-ThPP → TPP + 2-Aceto-2-hydroxybutanoate  (cytosol)

102. D-xylulose-5-phosphate:thiamin diphosphate, EC 2.2.1.1, 2.2.1.3
   TPP + D-Xylulose5-phosphate ⇌ Glyceraldehyde3-phosphate + 2-(1,2-Dihydroxyethyl)-TPP  (cytosol)

103. D-Sedoheptulose-7-phosphate:thiamin diphosphate, EC 2.2.1.1
   TPP + Sedoheptulose7-phosphate ⇌ ribose-5-phosphate + 2-(1,2-Dihydroxyethyl)-TPP  (cytosol)

104. Taurodeoxycholate amidohydrolase, EC 3.5.1.24
   H2O + Taurodeoxycholate ⇌ Taurine + Deoxycholate  (cytosol)

105. ATP:D-fructose 6-phosphotransferase, EC 2.7.1.1, 2.7.1.4
   ATP + D-Fructose → ADP + D-fructose-6-phosphate  (cytosol)

106. D-Glucose-6-phosphate ketol-isomerase, EC 5.3.1.9
   D-glucose-6-phosphate ⇌ D-fructose-6-phosphate  (cytosol)

107. D-Mannose-6-phosphate ketol-isomerase, EC 5.3.1.8
   D-mannose-6-phosphate ⇌ D-fructose-6-phosphate  (cytosol)

108. trans-1,2-dihydrobenzene-1,2-diol:NADP+ oxidoreductase, EC 1.3.1.20
   NADP + trans-1,2-Dihydrobenzene-1,2-diol → NADPH + H+ + Catechol  (cytosol)

109. Glycerophosphodiester glycerophosphohydrolase, EC 3.1.4.46
   H2O + Glycerophosphodiester → Alcohol + Glycerol-3-phosphate  (cytosol)

110. thiol-containing-reductant:hydroperoxide oxidoreductase, EC 1.11.1.15
   H2O + Alcohol + R-S-S-R → 2 RSH + ROOH  (cytosol)

111. thiol-containing-reductant:hydroperoxide oxidoreductase, EC 1.11.1.15
   2 RSH + ROOH ⇌ H2O + ROH + R-S-S-R  (cytosol)

112. G3POA_BS, EC 2.3.1.15
   Glycerol-3-phosphate + 0.1 Palmitoyl-CoA + 0.03 strcoa + 0.03 Myristoyl-CoA + 0.07 fa11coa + 0.17 fa12coa + 0.01 fa1coa + 0.2 fa3coa + 0.34 fa4coa + 0.05 fa6coa ⇌ CoA + 0.01 1ag3p_BS  (cytosol)

113. glycerol-3-phosphate O-acyltransferase, EC 2.3.1.15
   Glycerol-3-phosphate + 0.1 Palmitoyl-CoA + 0.03 strcoa + 0.03 Myristoyl-CoA + 0.07 Iso-C17:0 CoA + 0.17 Anteiso-C17:0 CoA + 0.01 Iso-C14:0 CoA + 0.2 Iso-C15:0 CoA + 0.34 Anteiso-C15:0 CoA + 0.05 Iso-C16:0 CoA ⇌ CoA + 0.01 1ag3p_BS  (cytosol)

114. glycerol-3-phosphate acyltransferase (C12:0), EC 2.3.1.15
   Glycerol-3-phosphate + Dodecanoyl-ACP → ACP + 1-dodecanoyl-sn-glycerol 3-phosphate  (cytosol)

115. 1-tetradec-7-enoyl-sn-glycerol 3-phosphate O-acyltransferase (n-C14:1), EC 2.3.1.51
   Tetradecenoyl-ACP + 1-tetradec-7-enoyl-sn-glycerol 3-phosphate ⇌ ACP + 1,2-ditetradec-7-enoyl-sn-glycerol 3-phosphate  (cytosol)

116. 1-octadec-7-enoyl-sn-glycerol 3-phosphate O-acyltransferase (n-C18:1), EC 2.3.1.51
   Octadecenoyl-ACP + 1-octadec-11-enoyl-sn-glycerol 3-phosphate ⇌ ACP + 1,2-dioctadec-11-enoyl-sn-glycerol 3-phosphate  (cytosol)

117. glycerol-3-phosphate acyltransferase (C14:1), EC 2.3.1.15
   Glycerol-3-phosphate + Tetradecenoyl-ACP ⇌ ACP + 1-tetradec-7-enoyl-sn-glycerol 3-phosphate  (cytosol)

118. glycerol-3-phosphate acyltransferase (C18:1), EC 2.3.1.15
   Glycerol-3-phosphate + Octadecenoyl-ACP ⇌ ACP + 1-octadec-11-enoyl-sn-glycerol 3-phosphate  (cytosol)

119. Lysophospholipase L1 (2-acylglycerophosphotidate, n-C18:1) (periplasm), EC 3.1.1.5
   H2O + 1-octadec-11-enoyl-sn-glycerol 3-phosphate → H+ + Glycerol-3-phosphate + octadecenoate  (cytosol)

120. glycerol-3-phosphate acyltransferase (C14:0), EC 2.3.1.15
   Glycerol-3-phosphate + Myristoyl-ACP → ACP + 1-tetradecanoyl-sn-glycerol 3-phosphate  (cytosol)

121. 1-tetradecanoyl-sn-glycerol 3-phosphate O-acyltransferase (n-C14:0), EC 2.3.1.51
   Myristoyl-ACP + 1-tetradecanoyl-sn-glycerol 3-phosphate → ACP + 1,2-ditetradecanoyl-sn-glycerol 3-phosphate  (cytosol)

122. Lysophospholipase L1 (2-acylglycerophosphotidate, n-C14:0) (periplasm), EC 3.1.1.5
   H2O + 1-tetradecanoyl-sn-glycerol 3-phosphate → H+ + Glycerol-3-phosphate + Myristic acid  (cytosol)

123. glycerol-3-phosphate acyltransferase (C16:0), EC 2.3.1.15
   Glycerol-3-phosphate + Palmitoyl-ACP → ACP + 1-hexadecanoyl-sn-glycerol 3-phosphate  (cytosol)

124. 1-hexadecanoyl-sn-glycerol 3-phosphate O-acyltransferase (n-C16:0), EC 2.3.1.51
   Palmitoyl-ACP + 1-hexadecanoyl-sn-glycerol 3-phosphate → ACP + 1,2-dihexadecanoyl-sn-glycerol 3-phosphate  (cytosol)

125. Lysophospholipase L1 (2-acylglycerophosphotidate, n-C16:0) (periplasm), EC 3.1.1.5
   H2O + 1-hexadecanoyl-sn-glycerol 3-phosphate → H+ + Glycerol-3-phosphate + Palmitate  (cytosol)

126. glycerol-3-phosphate acyltransferase (C16:1), EC 2.3.1.15
   Glycerol-3-phosphate + Hexadecenoyl-ACP → ACP + 1-hexadec-9-enoyl-sn-glycerol 3-phosphate  (cytosol)

127. 1-hexadec-7-enoyl-sn-glycerol 3-phosphate O-acyltransferase (n-C16:1), EC 2.3.1.51
   Hexadecenoyl-ACP + 1-hexadec-9-enoyl-sn-glycerol 3-phosphate → ACP + 1,2-dihexadec-9-enoyl-sn-glycerol 3-phosphate  (cytosol)

128. Lysophospholipase L1 (2-acylglycerophosphotidate, n-C16:1) (periplasm), EC 3.1.1.5
   H2O + 1-hexadec-9-enoyl-sn-glycerol 3-phosphate → H+ + Glycerol-3-phosphate + hexadecenoate  (cytosol)

129. glycerol-3-phosphate acyltransferase (C18:0), EC 2.3.1.15
   Glycerol-3-phosphate + Octadecanoyl-ACP → ACP + 1-octadecanoyl-sn-glycerol 3-phosphate  (cytosol)

130. 1-octadecanoyl-sn-glycerol 3-phosphate O-acyltransferase (n-C18:0), EC 2.3.1.51
   Octadecanoyl-ACP + 1-octadecanoyl-sn-glycerol 3-phosphate → ACP + 1,2-dioctadecanoyl-sn-glycerol 3-phosphate  (cytosol)

131. Lysophospholipase L1 (2-acylglycerophosphotidate, n-C18:0) (periplasm), EC 3.1.1.5
   H2O + 1-octadecanoyl-sn-glycerol 3-phosphate → H+ + Glycerol-3-phosphate + ocdca  (cytosol)

132. palmitoyl-glycerol-3-phosphate O-acyltransferase, EC 2.3.1.15
   Glycerol-3-phosphate + Palmitoyl-CoA → CoA + 1-hexadecanoyl-sn-glycerol 3-phosphate  (cytosol)

133. palmitoyl-1-acylglycerol-3-phosphate O-acyltransferase, EC 2.3.1.51
   Palmitoyl-CoA + 1-hexadecanoyl-sn-glycerol 3-phosphate → CoA + 1,2-dihexadecanoyl-sn-glycerol 3-phosphate  (cytosol)

134. myristoyl-glycerol-3-phosphate O-acyltransferase, EC 2.3.1.15
   Glycerol-3-phosphate + Myristoyl-CoA → CoA + 1-tetradecanoyl-sn-glycerol 3-phosphate  (cytosol)

135. myristoyl-1-acylglycerol-3-phosphate O-acyltransferase, EC 2.3.1.51
   Myristoyl-CoA + 1-tetradecanoyl-sn-glycerol 3-phosphate → CoA + 1,2-ditetradecanoyl-sn-glycerol 3-phosphate  (cytosol)

136. isoheptadecanoyl-glycerol-3-phosphate O-acyltransferase, EC 2.3.1.15
   Glycerol-3-phosphate + fa11coa → CoA + 1-isoheptadecanoyl-sn-glycerol 3-phosphate  (cytosol)

137. isoheptadecanoyl-1-acylglycerol-3-phosphate O-acyltransferase, EC 2.3.1.51
   fa11coa + 1-isoheptadecanoyl-sn-glycerol 3-phosphate → CoA + 1,2-diisoheptadecanoyl-sn-glycerol 3-phosphate  (cytosol)

138. anteisoheptadecanoyl-glycerol-3-phosphate O-acyltransferase, EC 2.3.1.15
   Glycerol-3-phosphate + fa12coa → CoA + 1-anteisoheptadecanoyl-sn-glycerol 3-phosphate  (cytosol)

139. anteisoheptadecanoyl-1-acylglycerol-3-phosphate O-acyltransferase, EC 2.3.1.51
   fa12coa + 1-anteisoheptadecanoyl-sn-glycerol 3-phosphate → CoA + 1,2-dianteisoheptadecanoyl-sn-glycerol 3-phosphate  (cytosol)

140. isotetradecanoyl-glycerol-3-phosphate O-acyltransferase, EC 2.3.1.15
   Glycerol-3-phosphate + fa1coa → CoA + 1-isotetradecanoyl-sn-glycerol 3-phosphate  (cytosol)

141. isotetradecanoyl-1-acylglycerol-3-phosphate O-acyltransferase, EC 2.3.1.51
   fa1coa + 1-isotetradecanoyl-sn-glycerol 3-phosphate → CoA + 1,2-diisotetradecanoyl-sn-glycerol 3-phosphate  (cytosol)

142. isopentadecanoyl-glycerol-3-phosphate O-acyltransferase, EC 2.3.1.15
   Glycerol-3-phosphate + fa3coa → CoA + 1-isopentadecanoyl-sn-glycerol 3-phosphate  (cytosol)

143. isopentadecanoyl-1-acylglycerol-3-phosphate O-acyltransferase, EC 2.3.1.51
   fa3coa + 1-isopentadecanoyl-sn-glycerol 3-phosphate → CoA + 1,2-diisopentadecanoyl-sn-glycerol 3-phosphate  (cytosol)

144. anteisopentadecanoyl-glycerol-3-phosphate O-acyltransferase, EC 2.3.1.15
   Glycerol-3-phosphate + fa4coa → CoA + 1-anteisopentadecanoyl-sn-glycerol 3-phosphate  (cytosol)

145. anteisopentadecanoyl-1-acylglycerol-3-phosphate O-acyltransferase, EC 2.3.1.51
   fa4coa + 1-anteisopentadecanoyl-sn-glycerol 3-phosphate → CoA + 1,2-dianteisopentadecanoyl-sn-glycerol 3-phosphate  (cytosol)

146. isohexadecanoyl-glycerol-3-phosphate O-acyltransferase, EC 2.3.1.15
   Glycerol-3-phosphate + fa6coa → CoA + 1-isohexadecanoyl-sn-glycerol 3-phosphate  (cytosol)

147. isohexadecanoyl-1-acylglycerol-3-phosphate O-acyltransferase, EC 2.3.1.51
   fa6coa + 1-isohexadecanoyl-sn-glycerol 3-phosphate → CoA + 1,2-diisohexadecanoyl-sn-glycerol 3-phosphate  (cytosol)

148. fatty-acid-CoA ligase (octadecanoate transport via vectoral Co-A coupling), EC 6.2.1.3
   ATP + CoA + H+ + ocdca → PPi + AMP + strcoa  (cytosol)

149. stearoyl-1-acylglycerol-3-phosphate O-acyltransferase, EC 2.3.1.51
   strcoa + 1-octadecanoyl-sn-glycerol 3-phosphate → CoA + 1,2-dioctadecanoyl-sn-glycerol 3-phosphate  (cytosol)

150. fatty-acid-CoA ligase (hexadecenoate transport via vectoral Co-A coupling), EC 6.2.1.3
   ATP + CoA + H+ + hexadecenoate → PPi + AMP + Hexadecenoyl-CoA  (cytosol)

151. fatty-acid-CoA ligase (octadecenoate transport via vectoral Co-A coupling), EC 6.2.1.3
   ATP + CoA + H+ + octadecenoate → PPi + AMP + Octadecenoyl-CoA  (cytosol)

152. Lysophospholipase L1 (2-acylglycerophosphotidate, n-C14:1) (periplasm), EC 3.1.1.5
   H2O + 1-tetradec-7-enoyl-sn-glycerol 3-phosphate → H+ + Glycerol-3-phosphate + tetradecenoate  (cytosol)

153. fatty-acid-CoA ligase (tetradecenoate transport via vectoral Co-A coupling), EC 6.2.1.3
   ATP + CoA + H+ + tetradecenoate → PPi + AMP + Tetradecenoyl-CoA  (cytosol)

154. 1-tetradecanoyl-sn-glycerol 3-phosphate O-acyltransferase (n-C12:0), EC 2.3.1.51
   Dodecanoyl-ACP + 1-dodecanoyl-sn-glycerol 3-phosphate → ACP + 1,2-didodecanoyl-sn-glycerol 3-phosphate  (cytosol)

155. Lysophospholipase L1 (2-acylglycerophosphotidate, n-C12:0) (periplasm), EC 3.1.1.5
   H2O + 1-dodecanoyl-sn-glycerol 3-phosphate → H+ + Glycerol-3-phosphate + ddca  (cytosol)

156. fatty-acid-CoA ligase (dodecanoate transport via vectoral Co-A coupling), EC 6.2.1.3
   ATP + CoA + H+ + ddca → PPi + AMP + Lauroyl-CoA  (cytosol)

157. Glycerone phosphate phosphohydrolase (alkaline optimum), EC 3.1.3.1
   H2O + Glycerone-phosphate → Phosphate + H+ + Glycerone  (cytosol)

158. sn-Glycero-3-phospho-1-inositol glycerophosphohydrolase, EC 3.1.4.44, 3.1.4.46
   H2O + sn-glycero-3-Phospho-1-inositol → Glycerol-3-phosphate + L-Inositol  (cytosol)

159. Phenol sulfate sulfohydrolase, EC 3.1.6.1
   H2O + Arylsulfate → Sulfate + H+ + Phenol  (cytosol)

160. S-(5-deoxy-D-ribos-5-yl)-L-homocysteine homocysteine-lyase, EC 4.4.1.21
   H2O + S-Ribosylhomocysteine → D-Ribose + Homocysteine  (cytosol)

161. Cellobiose 2-epimerase, EC 5.1.3.11
   CELB ⇌ D-Glucosyl-D-mannose  (cytosol)

162. Lactose 6-phosphate galactohydrolase, EC 3.2.1.23
   H2O + Lactose-6-phosphate → Phosphate + H+ + LACT  (cytosol)

163. Lactose galactohydrolase, EC 3.2.1.108, 3.2.1.23
   H2O + LACT → D-Glucose + Galactose  (cytosol)

164. Amylomaltase (maltohexaose), EC 2.4.1.25
   Maltose + Maltohexaose ⇌ D-Glucose + Maltoheptaose  (cytosol)

165. Glucokinase, EC 2.7.1.2
   ATP + D-Glucose → ADP + beta-D-Glucose 6-phosphate  (cytosol)

166. beta-glucosidase (methyl-alpha-D-glucoside), EC 3.2.1.21
   H2O + alpha-Methyl-D-glucoside ⇌ D-Glucose + Methanol  (cytosol)

167. beta-glucosidase, EC 3.2.1.21
   H2O + beta-Methylglucoside ⇌ D-Glucose + Methanol  (cytosol)

168. Hydorogen-peroxide:hydrogen-peroxide oxidoreductase, EC 1.11.1.6, 1.11.1.7
   H2O2 + Methanol → 2 H2O + Formaldehyde  (cytosol)

169. Protein-L-glutamate-O4-methyl-ester acylhydrolase, EC 3.1.1.61
   H2O + Protein glutamate methyl ester ⇌ H+ + Methanol + Protein glutamate  (cytosol)

170. S-Adenosyl-L-methionine:protein-L-glutamate O-methyltransferase, EC 2.1.1.80
   S-Adenosyl-L-methionine + Protein glutamate → S-Adenosyl-homocysteine + Protein glutamate methyl ester  (cytosol)

171. aldose-1-epimerase, EC 5.1.3.3
   beta D-Galactose ⇌ Galactose  (cytosol)

172. N-Acyl-O-acetylneuraminate O-acetylesterase, EC 3.1.1.53
   H2O + N-Acetyl-O-acetylneuraminate → Acetate + H+ + Neu5Ac  (cytosol)

173. N-Sulfo-D-glucosamine sulfohydrolase, EC 3.10.1.1
   H2O + N-Sulfo-D-glucosamine → Sulfate + GLUM  (cytosol)

174. Purine nucleoside:orthophosphate ribosyltransferase, EC 2.4.2.1
   Phosphate + H+ + Nebularine ⇌ Purine + Ribose 1-phosphate  (cytosol)

175. Shikimate:NADP+ 5-oxidoreductase, EC 1.1.1.25
   NADPH + H+ + 5-Dehydroshikimate → NADP + Shikimate  (cytosol)

176. 5alpha-cholestan-3-one:NADP+ delta7-oxidoreductase, EC 1.3.1.22
   NADPH + H+ + Cholestenone → NADP + 5alpha-Cholestan-3-one  (cytosol)

177. Hydorogen-peroxide:hydrogen-peroxide oxidoreductase, EC 1.11.1.6
   3 O2 + 2 3-Hydroxyanthranilate → 3 H2O2 + Cinnavalininate  (cytosol)

178. 2-Acyl-sn-glycero-3-phosphocholine acylhydrolase, EC 3.1.1.5
   H2O + 3-Lysolecithin → Carboxylic acid + H+ + Glycerophosphocholine  (cytosol)

179. D-O-Phosphoserine phosphohydrolase, EC 3.1.3.3
   H2O + D-O-Phosphoserine → Phosphate + H+ + D-Serine  (cytosol)

180. 2-Propyn-1-al:NAD+ oxidoreductase, EC 1.2.1.3
   H2O + NAD + 2-Propyn-1-al → NADH + 2 H+ + Propynoate  (cytosol)

181. dTDPglucose 4-epimerase, EC 5.1.3.2
   dTDPglucose ⇌ dTDP-galactose  (cytosol)

182. 3'-Ribonucleotide phosphohydrolase, EC 3.1.3.6
   H2O + 3'-Ribonucleotide → Phosphate + H+ + Ribonucleoside  (cytosol)

183. Nucleoside-2',3'-cyclic-phosphate 3'-nucleotidohydrolase, EC 3.1.4.16
   H2O + 2',3'-Cyclic nucleotide → Nucleoside 3'-phosphate  (cytosol)

184. Galactosylglycerol galactohydrolase, EC 3.2.1.23
   H2O + Galactosylglycerol → Glycerol + Galactose  (cytosol)

185. Digalactosylceramide galactohydrolase, EC 3.2.1.22
   H2O + Digalactosylceramide → Galactose + Cerebroside  (cytosol)

186. L-Glutaminyl-peptide gamma-gluramyltransferase (cyclizing), EC 2.3.2.5
   H+ + L-Glutaminyl-peptide → NH3 + 5-Oxoprolyl-peptide  (cytosol)

187. Trihexosylceramide N-acetylhexosaminohydrolase, EC 3.2.1.52
   H2O + Globoside → N-Acetyl-D-chondrosamine + Trihexosylceramide  (cytosol)

188. 3-Phospho-D-erythronate hydro-lyase, EC 4.2.1.11
   3-Phospho-D-erythronate ⇌ H2O + Phosphoenol-4-deoxy-3-tetrulosonate  (cytosol)

189. 1-(1-Alkenyl)-sn-glycero-3-phosphocholine acylhydrolase, EC 3.1.1.5
   H2O + 1-Alkenylglycerophosphocholine → H+ + Glycerophosphocholine + Alkenate  (cytosol)

190. ATP:L-methione S-adenosyltransferase, EC 2.5.1.6
   H2O + ATP + Selenomethionine ⇌ Phosphate + PPi + Se-Adenosylselenomethionine  (cytosol)

191. dTDP-6-deoxy-L-mannose:NADP+ 4-oxidoreductase, EC 1.1.1.133
   NADPH + H+ + GDP-4-oxo-L-rhamnose → NADP + GDP-L-rhamnose  (cytosol)

192. rxn03282, EC 1.1.1.1
   NAD + 5beta-Cholestane-3alpha,7alpha,26-triol ⇌ NADH + H+ + 3alpha,7alpha-Dihydroxy-5beta-cholestan-26-al  (cytosol)

193. 3alpha,7alpha-Dihydroxy-5beta-cholestan-26-al:NAD+ oxidoreductase, EC 1.2.1.3
   H2O + NAD + 3alpha,7alpha-Dihydroxy-5beta-cholestan-26-al → NADH + 2 H+ + 3alpha,7alpha-Dihydroxy-5beta-cholestanate  (cytosol)

194. Se-Adenosylselenohomocysteine hydrolase, EC 3.3.1.1
   H2O + Se-Adenosylselenohomocysteine ⇌ Adenosine + Selenohomocysteine  (cytosol)

195. Bilirubin beta-diglucuronide glucuronosohydrolase, EC 3.2.1.31
   2 H2O + 4 H+ + Bilirubin-bisglucuronoside → 2 Glucuronate + D-Urobilinogen  (cytosol)

196. Bilirubin beta-diglucuronide glucuronosohydrolase, EC 1.-.-.-, 3.2.1.31
   2 H2O + 6 H+ + Bilirubin-bisglucuronoside + Donor ⇌ 2 Glucuronate + D-Urobilinogen + Oxidized donor  (cytosol)

197. Undecaprenyl-diphospho-N-acetylmuramoyl-(N-acetylglucosamine)-, EC 6.3.1.2
   ATP + NH3 + Undecaprenyl-diphospho-N-acetylmuramoyl--N-acetylglucosamine-L-ala-D-glu-meso-2-6-diaminopimeloyl-D-ala-D-ala → ADP + Phosphate + H+ + Undecaprenyl-diphospho-N-acetylmuramoyl-(N-acetylglucosamine)-L-alanyl-D-glutaminyl-meso-2,6-diaminopimeloyl-D-alanyl-D-alanine  (cytosol)

198. Gal-beta1->3GalNAc-beta1->4Gal-beta1->4Glc-beta1->1'Cer, EC 3.2.1.23
   H2O + GA1 → Galactose + GA2  (cytosol)

199. beta-D-Galactosyl-1,4-beta-D-glucosylceramide, EC 3.2.1.52
   H2O + GA2 → N-Acetyl-D-chondrosamine + LacCer  (cytosol)

200. Acylneuraminyl hydrolase, EC 3.2.1.18
   H2O + GQ1 → Neu5Ac + GT1b  (cytosol)

201. rxn03467, EC 3.2.1.18
   H2O + GT1b → Neu5Ac + GD1b  (cytosol)

202. rxn03548, EC 1.1.1.1
   trans-3-Chloro-2-propene-1-ol → 2 H+ + 3-Chloroallyl aldehyde  (cytosol)

203. ADPglucose:sn-glycerol-3-phosphate 2-beta-D-glucosyltransferase, EC 1.2.1.3
   H2O + 3-Chloroallyl aldehyde → 3 H+ + cis-3-Chloroacrylic acid  (cytosol)

204. rxn03549, EC 1.1.1.1
   cis-3-Chloro-2-propene-1-ol → 2 H+ + 3-Chloroallyl aldehyde  (cytosol)

205. L-serine:NADP+ 3-oxidoreductase, EC 1.1.1.276
   NADPH + H+ + 2-Aminomalonate semialdehyde → NADP + L-Serine  (cytosol)

206. Phosphatidylserine syntase (Ecoli), EC 2.7.8.8
   L-Serine + CDP-diacylglycerol → CMP + phosphatidylserine (Ecoli)  (cytosol)

207. Phosphatidylserine decarboxylase (Ecoli), EC 4.1.1.65
   H+ + phosphatidylserine (Ecoli) → CO2 + Phosphatidylethanolamine (Ecoli)  (cytosol)

208. rxn04866, EC 1.1.1.271
   NADPH + H+ + GDP-4-keto-6-L-deoxygalactose → NADP + GDP-L-fucose  (cytosol)

209. di-trans,poly-cis-decaprenyl-diphosphate:isopentenyl-diphosphate, EC 2.5.1.31
   Isopentenyldiphosphate + all trans Decaprenyl diphosphate → PPi + Bactoprenyl diphosphate  (cytosol)

210. murein polymerizing transglycosylase 2 (three linked units)
   Undecaprenyl-diphospho-N-acetylmuramoyl--N-acetylglucosamine-L-ala-D-glu-meso-2-6-diaminopimeloyl-D-ala-D-ala + two linked disacharide pentapeptide murein units (uncrosslinked, middle of chain) ⇌ Bactoprenyl diphosphate + three linked disacharide pentapeptide murein units (uncrosslinked, middle of chain)  (cytosol)

211. murein crosslinking transpeptidase 1A:(A2pm->D-ala) (periplasm)
   three linked disacharide pentapeptide murein units (uncrosslinked, middle of chain) ⇌ 2 D-Alanine + three disacharide linked murein units (pentapeptide crosslinked tetrapeptide (A2pm->D-ala) tetrapeptide corsslinked tetrapeptide (A2pm->D-ala)) (middle of chain)  (cytosol)

212. murein D,D-carboxypeptidase (murein5px4p) (periplasm), EC 3.4.16.4
   H2O + two disacharide linked murein units, pentapeptide crosslinked tetrapeptide (A2pm->D-ala) (middle of chain) ⇌ D-Alanine + two disacharide linked murein units, tetrapeptide corsslinked tetrapeptide (A2pm->D-ala) (middle of chain)  (cytosol)

213. murein D,D-carboxypeptidase (murein5px4px4p) (periplasm), EC 3.4.16.4
   H2O + three disacharide linked murein units (pentapeptide crosslinked tetrapeptide (A2pm->D-ala) tetrapeptide corsslinked tetrapeptide (A2pm->D-ala)) (middle of chain) ⇌ D-Alanine + three disacharide linked murein units (tetrapeptide crosslinked tetrapeptide (A2pm->D-ala) & tetrapeptide corsslinked tetrapeptide (A2pm->D-ala)) (middle of chain)  (cytosol)